S-adenosylmethioninamine biosynthesis in Branchiostoma lanceolatum

Class: Amine and polyamine biosynthesis. Proteins placed by automatic annotation (unreviewed entries).

Sub-pathway: S-adenosylmethioninamine from S-adenosyl-L-methionine
Step 1 of 1: adenosylmethionine decarboxylase (EC 4.1.1.50). Genes: Hypp201 (BLAG_LOCUS662, A0A8J9VK66)
  S-adenosyl-L-methionine + H(+) = S-adenosyl 3-(methylsulfanyl)propylamine + CO2 [RHEA:15981]
